Organism: Lutibacter flavus. Proteins placed by automatic annotation (unreviewed entries).

Sub-pathway: dUMP from dCTP (dUTP route)
Step 2 of 2: dUTP diphosphatase (EC 3.6.1.23). Genes: dut (SAMN04488111_1423, A0A238X1D3)
  dUTP + H2O = dUMP + diphosphate + H(+) [RHEA:10248]

Pathway: dUMP biosynthesis (pyrimidine metabolism) in Lutibacter flavus.
